Organism: Drepanopeziza brunnea f. sp. 'multigermtubi' MB_m1. Proteins placed by automatic annotation (unreviewed entries).

Other members. Genes: MBM_05002 (K1X799)

Pathway: protein lipoylation via exogenous pathway (protein modification) in Drepanopeziza brunnea f. sp. 'multigermtubi' MB_m1.
